L-serine biosynthesis in Chryseobacterium antibioticum

Class: Amino-acid biosynthesis. Proteins placed by automatic annotation (unreviewed entries).

Sub-pathway: L-serine from 3-phospho-D-glycerate
Step 2 of 3: phosphoserine transaminase (EC 2.6.1.52). Genes: serC (HHL23_18345, A0A7Y0AQP5)
  O-phospho-L-serine + 2-oxoglutarate = 3-phosphooxypyruvate + L-glutamate [RHEA:14329]
  4-(phosphooxy)-L-threonine + 2-oxoglutarate = (R)-3-hydroxy-2-oxo-4-phosphooxybutanoate + L-glutamate [RHEA:16573]
